Organism: Kalanchoe fedtschenkoi. Proteins placed by automatic annotation (unreviewed entries).

Member: diacylglycerol O-acyltransferase (EC 2.3.1.20). Genes: Kaladp0015s0219.v1.1 (A0A7N0SZA0), Kaladp0022s0024.v1.1 (A0A7N0T4J1)
  an acyl-CoA + a 1,2-diacyl-sn-glycerol = a triacyl-sn-glycerol + CoA [RHEA:10868]
Member: diacylglycerol O-acyltransferase (EC 2.3.1.20); long-chain-alcohol O-fatty-acyltransferase (EC 2.3.1.75). Genes: Kaladp0007s0015.v1.1 (A0A7N0RAU3), Kaladp0010s0212.v1.1 (A0A7N0RGH6), Kaladp0015s0220.v1.1 (A0A7N0SZS3), Kaladp0015s0221.v1.1 (A0A7N0SZV7), Kaladp0016s0299.v1.1 (A0A7N0T0Y8), Kaladp0020s0148.v1.1 (A0A7N0T3A3), Kaladp0022s0154.v1.1 (A0A7N0T4X8), Kaladp0022s0153.v1.1 (A0A7N0T550), Kaladp0037s0449.v1.1 (A0A7N0TIK4), Kaladp0048s0139.v1.1 (A0A7N0TWU3), Kaladp0048s0729.v1.1 (A0A7N0U0D2), Kaladp0058s0406.v1.1 (A0A7N0U9C8), Kaladp0066s0091.v1.1 (A0A7N0UFH0), Kaladp0070s0190.v1.1 (A0A7N0UK43), Kaladp0070s0191.v1.1 (A0A7N0ULD3), Kaladp1109s0002.v1.1 (A0A7N0VK60), Kaladp1129s0035.v1.1 (A0A7N0VK87), Kaladp0015s0002.v1.1 (A0A7N0ZQN4), Kaladp0016s0045.v1.1 (A0A7N0ZR01), Kaladp0087s0044.v1.1 (A0A7N1A581)
  an acyl-CoA + a 1,2-diacyl-sn-glycerol = a triacyl-sn-glycerol + CoA [RHEA:10868]
  a long chain fatty alcohol + a fatty acyl-CoA = a long-chain alcohol wax ester + CoA [RHEA:38443]
Other members. Genes: Kaladp0043s0019.v1.1 (A0A7N0TSD7), Kaladp0102s0082.v1.1 (A0A7N0V522)

Pathway: triacylglycerol biosynthesis (glycerolipid metabolism) in Kalanchoe fedtschenkoi.
